Regulon: LOC103320378 targets
Species: Prunus mume
Database: PlantRegMap
Product: transcription factor MYB44-like
Method: promoter motif matches that lie in conserved elements or pass the FunTFBS conservation filter

Targets with a functional binding site (FunTFBS) (5):
LOC103323059, LOC103323551, LOC103327164, LOC103334651, LOC103344646

Targets with a motif in a conserved element (83):
LOC103318653, LOC103319360, LOC103319988, LOC103320390, LOC103320468, LOC103320586, LOC103320587, LOC103320948, LOC103321334, LOC103321880, LOC103321934, LOC103322140, LOC103322581, LOC103322985, LOC103323058, LOC103323234, LOC103323378, LOC103323918, LOC103324002, LOC103324015, LOC103324804, LOC103325790, LOC103327339, LOC103327356, LOC103327442,
LOC103327605, LOC103327918, LOC103329132, LOC103329785, LOC103329786, LOC103329948, LOC103330642, LOC103331538, LOC103332271, LOC103332273, LOC103332605, LOC103332648, LOC103332758, LOC103332968, LOC103333331, LOC103333333, LOC103333498, LOC103334108, LOC103334576, LOC103334581, LOC103334646, LOC103334674, LOC103334902, LOC103335133, LOC103335461,
LOC103335512, LOC103336613, LOC103336720, LOC103337618, LOC103337689, LOC103337868, LOC103337974, LOC103338270, LOC103338485, LOC103338749, LOC103338875, LOC103338876, LOC103339394, LOC103339555, LOC103339771, LOC103339798, LOC103339949, LOC103340053, LOC103340165, LOC103340416, LOC103340682, LOC103340767, LOC103340787, LOC103341042, LOC103341682,
LOC103342012, LOC103342211, LOC103343605, LOC103343607, LOC103344625, LOC107881001, LOC107881873, TRNAG-UCC
